# hsa-miR-302c-5p
Organism: Homo sapiens
Evidence: text mining, prediction, high-throughput screens or automatic expansion of pathway diagrams; not curated as such by hand
Identifier: MIMAT0000716

Text-mined or predicted regulation:
1. Transcription factors without a cited paper, each regulates transcription of hsa-miR-302c-5p: BCL11A, BCL3, EP300, JUND, TAF7 [ENCODE]